Glycerolipid metabolism - Bathymodiolus thermophilus thioautotrophic gill symbiont
KEGG pathway bthg00561
Organism: Bathymodiolus thermophilus thioautotrophic gill symbiont (Prokaryotes > Bacteria > other Gammaproteobacteria > unclassified Gammaproteobacteria)
Genes are placed on KEGG's reference pathway by orthology. The organism may not use every step.
Class: Metabolism > Lipid metabolism

Reactions
- 1-Acyl-sn-glycerol 3-phosphate => Phosphatidate. Phosphatidate + CoA <=> 1-Acyl-sn-glycerol 3-phosphate + Acyl-CoA (R02241, EC 2.3.1.51). Catalysed by 1-acyl-sn-glycerol-3-phosphate acyltransferase: MS2017_1222.
- Acyl phosphate + sn-Glycerol 3-phosphate => 1-Acyl-sn-glycerol 3-phosphate. Acyl phosphate + sn-Glycerol 3-phosphate <=> 1-Acyl-sn-glycerol 3-phosphate + Orthophosphate (R12241, EC 2.3.1.275). Catalysed by acyl phosphate:glycerol-3-phosphate acyltransferase: MS2017_0238.
- 1,2-Diacyl-sn-glycerol => Phosphatidate. ATP + 1,2-Diacyl-sn-glycerol <=> ADP + Phosphatidate (R02240, EC 2.7.1.107). Catalysed by diacylglycerol kinase (ATP): MS2017_0190.
- Acyl-[acyl-carrier protein] => Acyl phosphate. Acyl-[acyl-carrier protein] + Orthophosphate <=> Acyl phosphate + Acyl-carrier protein (R12240, EC 2.3.1.274). Catalysed by phosphate acyltransferase: MS2017_1240.
